One subsystem of Minicystis-rosea (paromita98/RECONSTRUCTION-OF-GENOME-SCALE-METABOLIC-MODEL), a genome-scale metabolic model of Minicystis rosea: 17 reactions.

1. Acyl-CoA:2-acyl-sn-glycerol-3-phosphate O-acyltransferase, EC 2.3.1.51
   Acyl-CoA + 2-Acyl-sn-glycerol 3-phosphate -> H+ + CoA + 1,2-diacyl-sn-glycerol 3-phosphate  (cytosol)

2. 1-tetradecanoyl-sn-glycerol 3-phosphate O-acyltransferase (n-C12:0), EC 2.3.1.51
   H+ + Dodecanoyl-ACP + 1-dodecanoyl-sn-glycerol 3-phosphate -> ACP + 1,2-didodecanoyl-sn-glycerol 3-phosphate  (cytosol)

3. 1-tetradecanoyl-sn-glycerol 3-phosphate O-acyltransferase (n-C14:0), EC 2.3.1.51
   H+ + Myristoyl-ACP + 1-tetradecanoyl-sn-glycerol 3-phosphate <-> ACP + 1,2-ditetradecanoyl-sn-glycerol 3-phosphate  (cytosol)

4. 1-tetradec-7-enoyl-sn-glycerol 3-phosphate O-acyltransferase (n-C14:1), EC 2.3.1.51
   Tetradecenoyl-ACP + 1-tetradec-7-enoyl-sn-glycerol 3-phosphate -> ACP + 1,2-ditetradec-7-enoyl-sn-glycerol 3-phosphate  (cytosol)

5. 1-hexadecanoyl-sn-glycerol 3-phosphate O-acyltransferase (n-C16:0), EC 2.3.1.51
   Palmitoyl-ACP + 1-hexadecanoyl-sn-glycerol 3-phosphate -> ACP + 1,2-dihexadecanoyl-sn-glycerol 3-phosphate  (cytosol)

6. 1-hexadec-7-enoyl-sn-glycerol 3-phosphate O-acyltransferase (n-C16:1), EC 2.3.1.51
   Hexadecenoyl-ACP + 1-hexadec-9-enoyl-sn-glycerol 3-phosphate -> ACP + 1,2-dihexadec-9-enoyl-sn-glycerol 3-phosphate  (cytosol)

7. 1-octadecanoyl-sn-glycerol 3-phosphate O-acyltransferase (n-C18:0), EC 2.3.1.51
   H+ + Octadecanoyl-ACP + 1-octadecanoyl-sn-glycerol 3-phosphate -> ACP + 1,2-dioctadecanoyl-sn-glycerol 3-phosphate  (cytosol)

8. 1-octadec-7-enoyl-sn-glycerol 3-phosphate O-acyltransferase (n-C18:1), EC 2.3.1.51
   Octadecenoyl-ACP + 1-octadec-11-enoyl-sn-glycerol 3-phosphate -> ACP + 1,2-dioctadec-11-enoyl-sn-glycerol 3-phosphate  (cytosol)

9. palmitoyl-1-acylglycerol-3-phosphate O-acyltransferase, EC 2.3.1.51
   Palmitoyl-CoA + 1-hexadecanoyl-sn-glycerol 3-phosphate -> CoA + 1,2-dihexadecanoyl-sn-glycerol 3-phosphate  (cytosol)

10. myristoyl-1-acylglycerol-3-phosphate O-acyltransferase, EC 2.3.1.51
   H+ + Myristoyl-CoA + 1-tetradecanoyl-sn-glycerol 3-phosphate -> CoA + 1,2-ditetradecanoyl-sn-glycerol 3-phosphate  (cytosol)

11. stearoyl-1-acylglycerol-3-phosphate O-acyltransferase, EC 2.3.1.51
   H+ + strcoa + 1-octadecanoyl-sn-glycerol 3-phosphate -> CoA + 1,2-dioctadecanoyl-sn-glycerol 3-phosphate  (cytosol)

12. isoheptadecanoyl-1-acylglycerol-3-phosphate O-acyltransferase, EC 2.3.1.51
   fa11coa + 1-isoheptadecanoyl-sn-glycerol 3-phosphate -> H+ + CoA + 1,2-diisoheptadecanoyl-sn-glycerol 3-phosphate  (cytosol)

13. anteisoheptadecanoyl-1-acylglycerol-3-phosphate O-acyltransferase, EC 2.3.1.51
   fa12coa + 1-anteisoheptadecanoyl-sn-glycerol 3-phosphate -> H+ + CoA + 1,2-dianteisoheptadecanoyl-sn-glycerol 3-phosphate  (cytosol)

14. isotetradecanoyl-1-acylglycerol-3-phosphate O-acyltransferase, EC 2.3.1.51
   fa1coa + 1-isotetradecanoyl-sn-glycerol 3-phosphate -> H+ + CoA + 1,2-diisotetradecanoyl-sn-glycerol 3-phosphate  (cytosol)

15. isopentadecanoyl-1-acylglycerol-3-phosphate O-acyltransferase, EC 2.3.1.51
   fa3coa + 1-isopentadecanoyl-sn-glycerol 3-phosphate -> H+ + CoA + 1,2-diisopentadecanoyl-sn-glycerol 3-phosphate  (cytosol)

16. anteisopentadecanoyl-1-acylglycerol-3-phosphate O-acyltransferase, EC 2.3.1.51
   fa4coa + 1-anteisopentadecanoyl-sn-glycerol 3-phosphate -> H+ + CoA + 1,2-dianteisopentadecanoyl-sn-glycerol 3-phosphate  (cytosol)

17. isohexadecanoyl-1-acylglycerol-3-phosphate O-acyltransferase, EC 2.3.1.51
   fa6coa + 1-isohexadecanoyl-sn-glycerol 3-phosphate -> H+ + CoA + 1,2-diisohexadecanoyl-sn-glycerol 3-phosphate  (cytosol)

Subsystem: palmitoleate biosynthesis III (cyanobacteria)